Plesiomonas shigelloides OT201
==============================

Carbohydrate-active enzymes of this genome, by CAZy family (locus or protein name [GenBank protein]).
Taxonomy ID: 703
Lineage: cellular organisms; Bacteria; Pseudomonadati; Pseudomonadota; Gammaproteobacteria; Enterobacterales; Enterobacteriaceae; Plesiomonas
Glycoside Hydrolases (GH) in 34 proteins; GlycosylTransferases (GT) in 39 proteins; Polysaccharide Lyases (PL) in 1 proteins; Carbohydrate Esterases (CE) in 6 proteins; Carbohydrate-Binding Modules (CBM) in 8 proteins

GH1
  NMD15_14435 [XEI13916.1]
GH2
  NMD15_07345 [XEI15371.1]
  NMD15_16475 (EbgA) [XEI15648.1]
  NMD15_16280 [XEI15616.1]
GH3
  NMD15_08895 (NagZ) [XEI12955.1]
GH8
  NMD15_00300 (BcsZ) [XEI14114.1]
GH9
  NMD15_02450 [XEI14495.1]
GH13
  NMD15_06815 [XEI15273.1]
  NMD15_08095 (TreC) [XEI12819.1]
GH18+CBM5+CBM5
  NMD15_11585 [XEI13429.1]
GH20
  NMD15_02440 [XEI14493.1]
  NMD15_10810 [XEI13305.1]
GH23
  NMD15_02695 (SltY) [XEI14534.1]
  NMD15_12410 (MltC) [XEI13571.1]
  NMD15_07495 [XEI15401.1]
  NMD15_03000 (MltF) [XEI14590.1]
GH23+CBM50+CBM50+CBM50
  NMD15_02735 [XEI14542.1]
GH31
  NMD15_05765 [XEI15078.1]
GH73
  NMD15_00175 (FlgJ) [XEI14091.1]
  NMD15_03745 (FlgJ) [XEI14709.1]
GH94
  NMD15_02435 [XEI14492.1]
GH102
  NMD15_11810 (MltA) [XEI15509.1]
GH103
  NMD15_10335 [XEI13220.1]
  NMD15_15685 (MltB) [XEI15721.1]
GH105
  NMD15_02610 [XEI15434.1]
GH154
  NMD15_02535 [XEI15431.1]
GHnc
  NMD15_07390 [XEI15380.1]
  NMD15_04845 [XEI14913.1]
  NMD15_06310 [XEI15176.1]
  NMD15_08945 (MltG) [XEI12965.1]
GT1
  NMD15_13140 [XEI13696.1]
GT2
  NMD15_15625 (PgaC) (fragment) [XEI15709.1]
  NMD15_00565 [XEI14164.1]
  NMD15_04910 [XEI14926.1]
  NMD15_14315 [XEI15541.1]
  NMD15_15520 [XEI15691.1]
  NMD15_14335 [XEI13898.1]
  NMD15_00555 [XEI14162.1]
  NMD15_00310 (BcsA) [XEI14116.1]
GT4
  NMD15_04920 (fragment) [XEI15448.1]
  NMD15_15565 [XEI15699.1]
  NMD15_15525 [XEI15692.1]
  NMD15_00535 [XEI14160.1]
  NMD15_15575 [XEI15701.1]
  NMD15_14270 [XEI13886.1]
  NMD15_00560 [XEI14163.1]
  NMD15_15570 [XEI15700.1]
  NMD15_04915 [XEI14927.1]
GT4+CE4
  NMD15_14260 [XEI13884.1]
GT9
  NMD15_14295 (WaaF) (fragment) [XEI13891.1]
  NMD15_14310 (fragment) [XEI13894.1]
  NMD15_14285 [XEI13889.1]
  NMD15_14320 [XEI13895.1]
GT19
  NMD15_12170 (LpxB) [XEI13530.1]
GT25
  NMD15_14275 [XEI13887.1]
GT28
  NMD15_01890 (MurG) [XEI14401.1]
GT30
  NMD15_14300 (WaaA) [XEI13892.1]
GT32
  NMD15_14290 [XEI13890.1]
GT51
  NMD15_02725 (MtgA) [XEI14540.1]
  NMD15_02195 (MrcB) [XEI14452.1]
  NMD15_01040 (MrcA) [XEI14251.1]
GT84+GH189+GH94
  NMD15_03305 [XEI14643.1]
GT104
  NMD15_08815 (EarP) [XEI12940.1]
GT119
  NMD15_10965 (MrdB) [XEI13322.1]
  NMD15_01885 (FtsW) [XEI14400.1]
GT121
  NMD15_15560 [XEI15698.1]
  NMD15_14265 [XEI13885.1]
GTnc
  NMD15_03780 (PseG) [XEI14716.1]
  NMD15_15545 [XEI15696.1]
PL8
  NMD15_02615 [XEI14519.1]
CE4+GH153
  NMD15_15620 (PgaB) [XEI15708.1]
CE9
  NMD15_16070 (NagA) [XEI15581.1]
  NMD15_10825 (NagA) [XEI13307.1]
  NMD15_02595 (NagA) [XEI15433.1]
CE11
  NMD15_01920 (LpxC) [XEI14406.1]
CBM5+GH18+CBM5
  NMD15_03130 [XEI14611.1]
CBM50
  NMD15_01435 [XEI14322.1]
  NMD15_10675 (MepM) [XEI13280.1]
  NMD15_11440 (NlpD) [XEI13403.1]
CBM50+CBM50+CBM50+CBM50
  NMD15_13585 [XEI15536.1]
CBM73
  NMD15_05605 [XEI15559.1]